Organism: Alteraurantiacibacter aquimixticola. Proteins placed by automatic annotation (unreviewed entries).

Sub-pathway: L-glutamate from L-proline
Step 2 of 2: L-glutamate gamma-semialdehyde dehydrogenase (EC 1.2.1.88); proline dehydrogenase (EC 1.5.5.2). Genes: putA (E5222_11480, A0A4T3F0M6)
  L-glutamate 5-semialdehyde + NAD(+) + H2O = L-glutamate + NADH + 2 H(+) [RHEA:30235]
  L-proline + a quinone = (S)-1-pyrroline-5-carboxylate + a quinol + H(+) [RHEA:23784]

Pathway: L-proline degradation into L-glutamate (amino-acid degradation) in Alteraurantiacibacter aquimixticola.
